Carbohydrate-active enzymes of one genome, by CAZy family (locus or protein name [GenBank protein]).
Glycoside Hydrolases (GH) in 36 proteins; GlycosylTransferases (GT) in 40 proteins; Polysaccharide Lyases (PL) in 3 proteins; Carbohydrate Esterases (CE) in 4 proteins; Auxiliary Activitys (AA) in 2 proteins; Carbohydrate-Binding Modules (CBM) in 8 proteins

GH3
  SAMN05216475_3657 [SDU47460.1]
  SAMN05216475_3826 [SDU49113.1]
GH13
  SAMN05216475_1991 [SDU25521.1]
  SAMN05216475_2416 [SDU32524.1]
  SAMN05216475_4608 [SDU55731.1]
  SAMN05216475_2415 [SDU32511.1]
  SAMN05216475_2075 [SDU27016.1]
GH15
  SAMN05216475_3072 [SDU41388.1]
GH17
  SAMN05216475_3446 [SDU45208.1]
GH17+GT2
  SAMN05216475_3966 [SDU50486.1]
GH18
  SAMN05216475_1039 [SDU10591.1]
GH19
  SAMN05216475_4029 [SDU51088.1]
GH23
  SAMN05216475_0686 [SDU04647.1]
  SAMN05216475_4604 [SDU55696.1]
  SAMN05216475_3543 [SDU46243.1]
  SAMN05216475_3671 [SDU47602.1]
GH23+CBM50+CBM50
  SAMN05216475_2546 [SDU34370.1]
GH39
  SAMN05216475_3086 [SDU41544.1]
GH50
  SAMN05216475_3900 [SDU49862.1]
GH73
  SAMN05216475_0834 [SDU07054.1]
GH77
  SAMN05216475_1992 [SDU25536.1]
GH102
  SAMN05216475_5469 [SDU62549.1]
GH103
  SAMN05216475_5154 [SDU60016.1]
GH186
  SAMN05216475_4007 [SDU50881.1]
  SAMN05216475_6395 [SDU69730.1]
GHnc
  SAMN05216475_1765 [SDU21897.1]
  SAMN05216475_2999 [SDU40566.1]
  SAMN05216475_6196 [SDU68289.1]
  SAMN05216475_3259 [SDU43430.1]
  SAMN05216475_0273 [SDT98648.1]
  SAMN05216475_0576 [SDU02965.1]
  SAMN05216475_5153 [SDU60008.1]
GT2
  SAMN05216475_6396 [SDU69738.1]
  SAMN05216475_6503 [SDU70487.1]
  SAMN05216475_2254 [SDU30001.1]
  SAMN05216475_6457 [SDU70174.1]
  SAMN05216475_4252 [SDU52885.1]
  SAMN05216475_6122 [SDU67746.1]
  SAMN05216475_1985 [SDU25421.1]
  SAMN05216475_5779 [SDU65057.1]
  SAMN05216475_3082 [SDU41498.1]
  SAMN05216475_0298 [SDT98963.1]
GT4
  SAMN05216475_3572 [SDU46563.1]
  SAMN05216475_4831 (fragment) [SDU57558.1]
  SAMN05216475_3087 [SDU41554.1]
  SAMN05216475_3088 [SDU41566.1]
  SAMN05216475_3085 [SDU41533.1]
  SAMN05216475_6491 [SDU70410.1]
  SAMN05216475_3571 [SDU46552.1]
  SAMN05216475_4497 [SDU54844.1]
  SAMN05216475_6502 [SDU70481.1]
GT5
  SAMN05216475_1994 [SDU25568.1]
GT9
  SAMN05216475_6489 [SDU70393.1]
  SAMN05216475_6490 [SDU70401.1]
GT19
  SAMN05216475_3941 [SDU50265.1]
GT28
  SAMN05216475_4294 [SDU53221.1]
GT30
  SAMN05216475_6513 [SDU70550.1]
GT35
  SAMN05216475_3348 [SDU44321.1]
  SAMN05216475_6371 [SDU69575.1]
GT51
  SAMN05216475_4901 [SDU58093.1]
  SAMN05216475_6430 [SDU69970.1]
  SAMN05216475_5541 [SDU63119.1]
  SAMN05216475_0041 [SDT95558.1]
GT83
  SAMN05216475_1288 [SDU14301.1]
  SAMN05216475_2257 [SDU30052.1]
GT104
  SAMN05216475_3519 [SDU45995.1]
GT119
  SAMN05216475_4295 [SDU53231.1]
  SAMN05216475_5155 [SDU60026.1]
GT121
  SAMN05216475_6504 [SDU70495.1]
GTnc
  SAMN05216475_3574 [SDU46586.1]
  SAMN05216475_2432 [SDU32750.1]
PL5
  SAMN05216475_4258 [SDU52936.1]
PL7
  SAMN05216475_5456 [SDU62447.1]
PL26
  SAMN05216475_3329 [SDU44126.1]
CE4
  SAMN05216475_0932 [SDU08681.1]
CE4+GH153
  SAMN05216475_6121 [SDU67740.1]
CE9
  SAMN05216475_4597 [SDU55637.1]
CE11
  SAMN05216475_4288 [SDU53173.1]
AA10
  SAMN05216475_1038 [SDU10571.1]
AA10+CBM73
  SAMN05216475_5414 [SDU62105.1]
CBM48+GH13
  SAMN05216475_2414 [SDU32495.1]
  SAMN05216475_1989 [SDU25486.1]
  SAMN05216475_1993 [SDU25555.1]
CBM50
  SAMN05216475_3923 [SDU50080.1]
  SAMN05216475_6239 [SDU68616.1]
  SAMN05216475_6538 [SDU70730.1]

Together, these records describe Pseudomonas synxantha LMG 2190.